Pathway: Porphyrin metabolism - Pseudomonas hamedanensis
KEGG pathway phv00860
Organism: Pseudomonas hamedanensis (Prokaryotes > Bacteria > other Gammaproteobacteria > Pseudomonas)
Derived from the reference map by orthology, which does not show that the pathway is active here.
Only part of this genome's gene assignments is listed here.
Class: Metabolism > Metabolism of cofactors and vitamins

Porphyrins are a group of chemical compounds with the backbone ring structure consisting of four linked pyrrole units. Metal complexes of porphyrins, as well as those of corrinoids with the one-carbon shorter ring structure, play important biological roles. They include iron-containing heme, magnesium-containing chlorophyll, nickel-containing coenzyme F430 and cobalt-containing cobamide (such as vitamin B12 coenzyme) as shown in this map.

## Heme biosynthesis, plants and bacteria, glutamate => heme (module M00121, complete in this genome)
1) L-Glutamate => L-Glutamyl-tRNA(Glu). tRNA(Glu) + L-Glutamate + ATP <=> L-Glutamyl-tRNA(Glu) + Diphosphate + AMP (R05578, EC 6.1.1.17). Catalysed by glutamyl-tRNA synthetase: gltX (HU739_008195).
2) L-Glutamyl-tRNA(Glu) => (S)-4-Amino-5-oxopentanoate. L-Glutamyl-tRNA(Glu) + NADPH + H+ <=> (S)-4-Amino-5-oxopentanoate + tRNA(Glu) + NADP+ (R04109, EC 1.2.1.70). Catalysed by glutamyl-tRNA reductase: hemA (HU739_024410).
3) (S)-4-Amino-5-oxopentanoate => 5-Aminolevulinate. 5-Aminolevulinate <=> (S)-4-Amino-5-oxopentanoate (R02272, EC 5.4.3.8). Catalysed by glutamate-1-semialdehyde 2,1-aminomutase: hemL (HU739_025400).
4) 5-Aminolevulinate => Porphobilinogen. 2 5-Aminolevulinate <=> Porphobilinogen + 2 H2O (R00036, EC 4.2.1.24). Catalysed by porphobilinogen synthase: hemB (HU739_000760), hemB (HU739_018970).
5) Porphobilinogen => Hydroxymethylbilane. 4 Porphobilinogen + H2O <=> Hydroxymethylbilane + 4 Ammonia (R00084, EC 2.5.1.61). Catalysed by hydroxymethylbilane synthase: hemC (HU739_018865).
6) Hydroxymethylbilane => Uroporphyrinogen III. Hydroxymethylbilane <=> Uroporphyrinogen III + H2O (R03165, EC 4.2.1.75). Catalysed by uroporphyrinogen-III synthase: HU739_018870.
7) Uroporphyrinogen III => Coproporphyrinogen III. Uroporphyrinogen III <=> Coproporphyrinogen III + 4 CO2 (R03197, EC 4.1.1.37). Catalysed by uroporphyrinogen decarboxylase: hemE (HU739_015500).
8) Coproporphyrinogen III => Protoporphyrinogen IX. Coproporphyrinogen III + Oxygen <=> Protoporphyrinogen IX + 2 CO2 + 2 H2O (R03220, EC 1.3.3.3). Catalysed by coproporphyrinogen III oxidase: hemF (HU739_017485). Alternatively: Coproporphyrinogen III + 2 S-Adenosyl-L-methionine <=> Protoporphyrinogen IX + 2 CO2 + 2 L-Methionine + 2 5'-Deoxyadenosine (R06895, EC 1.3.98.3). Catalysed by oxygen-independent coproporphyrinogen III oxidase: hemN (HU739_008500).
9) Protoporphyrinogen IX => Protoporphyrin. Protoporphyrinogen IX + 3 Acceptor <=> Protoporphyrin + 3 Reduced acceptor (R12605, EC 1.3.99.-). Catalysed by protoporphyrinogen IX oxidase: hemJ (HU739_026260).
10) Protoporphyrin => Heme. Protoporphyrin + Fe2+ <=> Heme + 2 H+ (R00310, EC 4.98.1.1). Catalysed by protoporphyrin/coproporphyrin ferrochelatase: hemH (HU739_024315).

## Cobalamin biosynthesis, cobyrinate a,c-diamide => cobalamin (module M00122, complete in this genome)
1) Cob(II)yrinate a,c diamide => Adenosyl cobyrinate a,c diamide. 2 ATP + 2 Cob(II)yrinate a,c diamide + [Reduced NADPH---hemoprotein reductase] <=> 2 Triphosphate + 2 Adenosyl cobyrinate a,c diamide + [Oxidized NADPH---hemoprotein reductase] (R12184, EC 2.5.1.17). Catalysed by cob(I)alamin adenosyltransferase: HU739_022790; cob(I)alamin adenosyltransferase: cobO (HU739_009400).
2) Adenosyl cobyrinate a,c diamide => Adenosyl cobyrinate hexaamide. Adenosyl cobyrinate a,c diamide + 4 L-Glutamine + 4 ATP + 4 H2O <=> Adenosyl cobyrinate hexaamide + 4 L-Glutamate + 4 Orthophosphate + 4 ADP (R05225, EC 6.3.5.10). Catalysed by adenosylcobyric acid synthase: HU739_009375.
3) Adenosyl cobyrinate hexaamide => Adenosyl cobinamide. ATP + Adenosyl cobyrinate hexaamide + (R)-1-Aminopropan-2-ol <=> ADP + Orthophosphate + Adenosyl cobinamide (R07302, EC 6.3.1.10). Catalysed by cobalamin biosynthesis protein CobC: cobD (HU739_009380); adenosylcobinamide-phosphate synthase: cbiB (HU739_009385).
4) Adenosyl cobinamide => Adenosyl cobinamide phosphate. Adenosyl cobinamide + ATP <=> Adenosyl cobinamide phosphate + ADP (R05221, EC 2.7.1.156). Catalysed by adenosylcobinamide kinase / adenosylcobinamide-phosphate guanylyltransferase: cobU (HU739_009370). Alternatively: Adenosyl cobinamide + GTP <=> Adenosyl cobinamide phosphate + GDP (R06558, EC 2.7.1.156). Catalysed by adenosylcobinamide kinase / adenosylcobinamide-phosphate guanylyltransferase: cobU.
Alternative to steps 3-4: Adenosyl cobyrinate hexaamide => Adenosyl cobinamide phosphate. Adenosyl cobyrinate hexaamide + D-1-Aminopropan-2-ol O-phosphate + ATP <=> Adenosyl cobinamide phosphate + ADP + Orthophosphate (R06529, EC 6.3.1.10). Catalysed by cobalamin biosynthesis protein CobC: cobD; adenosylcobinamide-phosphate synthase: cbiB.
5) Adenosyl cobinamide phosphate => Adenosine-GDP-cobinamide. Adenosyl cobinamide phosphate + GTP <=> Adenosine-GDP-cobinamide + Diphosphate (R05222, EC 2.7.7.62). Catalysed by adenosylcobinamide kinase / adenosylcobinamide-phosphate guanylyltransferase: cobU.
6) New starting compound: Dimethylbenzimidazole => N1-(5-Phospho-alpha-D-ribosyl)-5,6-dimethylbenzimidazole. Nicotinate D-ribonucleotide + Dimethylbenzimidazole <=> Nicotinate + N1-(5-Phospho-alpha-D-ribosyl)-5,6-dimethylbenzimidazole + H+ (R04148, EC 2.4.2.21). Catalysed by nicotinate-nucleotide--dimethylbenzimidazole phosphoribosyltransferase: cobT (HU739_009365).
7) N1-(5-Phospho-alpha-D-ribosyl)-5,6-dimethylbenzimidazole => alpha-Ribazole. N1-(5-Phospho-alpha-D-ribosyl)-5,6-dimethylbenzimidazole + H2O <=> alpha-Ribazole + Orthophosphate (R04594, EC 3.1.3.73). Catalysed by alpha-ribazole phosphatase: HU739_009360.
8) Adenosine-GDP-cobinamide + alpha-Ribazole => Cobamide coenzyme. Cobamide coenzyme + GMP <=> Adenosine-GDP-cobinamide + alpha-Ribazole (R05223, EC 2.7.8.26). Catalysed by adenosylcobinamide-GDP ribazoletransferase: HU739_009355.

## Siroheme biosynthesis, glutamyl-tRNA => siroheme (module M00846, complete in this genome)
1) L-Glutamyl-tRNA(Glu) => (S)-4-Amino-5-oxopentanoate. Reaction R04109 (hemA), as in step 2 of module M00121.
2) (S)-4-Amino-5-oxopentanoate => 5-Aminolevulinate. Reaction R02272 (hemL), as in step 3 of module M00121.
3) 5-Aminolevulinate => Porphobilinogen. Reaction R00036 (hemB), as in step 4 of module M00121.
4) Porphobilinogen => Hydroxymethylbilane. Reaction R00084 (hemC), as in step 5 of module M00121.
5) Hydroxymethylbilane => Uroporphyrinogen III. Reaction R03165 (HU739_018870), as in step 6 of module M00121.
6) Uroporphyrinogen III => Precorrin 2. 2 S-Adenosyl-L-methionine + Uroporphyrinogen III <=> 2 S-Adenosyl-L-homocysteine + Precorrin 2 (R03194, EC 2.1.1.107). Catalysed by uroporphyrin-III C-methyltransferase / precorrin-2 dehydrogenase / sirohydrochlorin ferrochelatase: cysG (HU739_001560); uroporphyrin-III C-methyltransferase: cobA (HU739_008685); uroporphyrin-III C-methyltransferase: HU739_018875.
7) Precorrin 2 => Sirohydrochlorin. Precorrin 2 + NAD+ <=> Sirohydrochlorin + NADH + H+ (R03947, EC 1.3.1.76). Catalysed by uroporphyrin-III C-methyltransferase / precorrin-2 dehydrogenase / sirohydrochlorin ferrochelatase: cysG.
8) Sirohydrochlorin => Siroheme. Siroheme + 2 H+ <=> Fe2+ + Sirohydrochlorin (R02864, EC 4.99.1.4). Catalysed by uroporphyrin-III C-methyltransferase / precorrin-2 dehydrogenase / sirohydrochlorin ferrochelatase: cysG.

## Cobalamin biosynthesis, anaerobic, uroporphyrinogen III => sirohydrochlorin => cobyrinate a,c-diamide (module M00924, partly present)
1) Uroporphyrinogen III => Precorrin 2. Reaction R03194 (cysG, cobA, HU739_018875), as in step 6 of module M00846.
2) Precorrin 2 => Sirohydrochlorin. Reaction R03947 (cysG), as in step 7 of module M00846.
3) Sirohydrochlorin => Cobalt-sirohydrochlorin. Reaction R05807.
4) Cobalt-sirohydrochlorin => Cobalt-factor III. Cobalt-sirohydrochlorin + S-Adenosyl-L-methionine <=> Cobalt-factor III + S-Adenosyl-L-homocysteine (R05808, EC 2.1.1.151). Catalysed by precorrin-2/cobalt-factor-2 C20-methyltransferase: HU739_014500.
5) Cobalt-factor III => Cobalt-precorrin 4. S-Adenosyl-L-methionine + Cobalt-factor III + Reduced acceptor <=> S-Adenosyl-L-homocysteine + Cobalt-precorrin 4 + Acceptor (R11580, EC 2.1.1.272). Catalysed by cobalt-precorrin 5A hydrolase / cobalt-factor III methyltransferase / precorrin-3B C17-methyltransferase: cobJ (HU739_014495).
6) Cobalt-precorrin 4 => Cobalt-precorrin 5A. Cobalt-precorrin 4 + S-Adenosyl-L-methionine <=> Cobalt-precorrin 5A + S-Adenosyl-L-homocysteine (R05810, EC 2.1.1.271). Catalysed by precorrin-4/cobalt-precorrin-4 C11-methyltransferase: cobM (HU739_003040).
7) Cobalt-precorrin 5A => Cobalt-precorrin 5B. Cobalt-precorrin 5A + H2O <=> Cobalt-precorrin 5B + Acetaldehyde (R07772, EC 3.7.1.12). Catalysed by cobalt-precorrin 5A hydrolase: HU739_003045; cobalt-precorrin 5A hydrolase / cobalt-factor III methyltransferase / precorrin-3B C17-methyltransferase: cobJ.
8) Cobalt-precorrin 5B => Cobalt-precorrin 6. Cobalt-precorrin 5B + S-Adenosyl-L-methionine <=> Cobalt-precorrin 6 + S-Adenosyl-L-homocysteine (R07773, EC 2.1.1.195). Catalysed by cobalt-precorrin-5B (C1)-methyltransferase: HU739_014520.
9) Cobalt-precorrin 6 => Cobalt-dihydro-precorrin 6. Cobalt-precorrin 6 + NADH + H+ <=> Cobalt-dihydro-precorrin 6 + NAD+ (R05812, EC 1.3.1.106). Catalysed by precorrin-6A/cobalt-precorrin-6A reductase: HU739_014525.
10) Cobalt-dihydro-precorrin 6 => Cobalt-precorrin 7. Cobalt-dihydro-precorrin 6 + S-Adenosyl-L-methionine <=> Cobalt-precorrin 7 + S-Adenosyl-L-homocysteine + CO2 (R07774, EC 2.1.1.196). Catalysed by precorrin-6B C5,15-methyltransferase / cobalt-precorrin-6B C5,C15-methyltransferase: cbiE (HU739_014515).
11) Cobalt-precorrin 7 => Cobalt-precorrin 8. Cobalt-precorrin 7 + S-Adenosyl-L-methionine <=> Cobalt-precorrin 8 + S-Adenosyl-L-homocysteine (R07775, EC 2.1.1.289). Catalysed by precorrin-6B C5,15-methyltransferase / cobalt-precorrin-6B C5,C15-methyltransferase: cbiE.
12) Cobalt-precorrin 8 <=> Cobyrinate (R05814, EC 5.4.99.60). Catalysed by precorrin-8X/cobalt-precorrin-8 methylmutase: HU739_014505.
13) Cobyrinate => Cob(II)yrinate a,c diamide. Cobyrinate + 2 L-Glutamine + 2 ATP + 2 H2O <=> Cob(II)yrinate a,c diamide + 2 L-Glutamate + 2 ADP + 2 Orthophosphate (R05815, EC 6.3.5.11). Catalysed by cobyrinic acid a,c-diamide synthase: HU739_009395.

## Cobalamin biosynthesis, aerobic, uroporphyrinogen III => precorrin 2 => cobyrinate a,c-diamide (module M00925, partly present)
1) Uroporphyrinogen III => Precorrin 2. Reaction R03194 (cysG, cobA, HU739_018875), as in step 6 of module M00846.
2) Precorrin 2 => Precorrin 3A. S-Adenosyl-L-methionine + Precorrin 2 <=> S-Adenosyl-L-homocysteine + Precorrin 3A + H+ (R03948, EC 2.1.1.130). Catalysed by precorrin-2/cobalt-factor-2 C20-methyltransferase: HU739_014500.
3) Precorrin 3A => Precorrin 3B. Precorrin 3A + Oxygen + NADH + H+ <=> Precorrin 3B + NAD+ + H2O (R05217, EC 1.14.13.83). Catalysed by precorrin-3B synthase: cobG (HU739_014510).
4) Precorrin 3B => Precorrin 4. S-Adenosyl-L-methionine + Precorrin 3B <=> S-Adenosyl-L-homocysteine + Precorrin 4 (R05180, EC 2.1.1.131). Catalysed by cobalt-precorrin 5A hydrolase / cobalt-factor III methyltransferase / precorrin-3B C17-methyltransferase: cobJ.
5) Precorrin 4 => Precorrin 5. S-Adenosyl-L-methionine + Precorrin 4 <=> S-Adenosyl-L-homocysteine + Precorrin 5 (R05181, EC 2.1.1.133). Catalysed by precorrin-4/cobalt-precorrin-4 C11-methyltransferase: cobM.
6) Precorrin 5 => Precorrin 6X. Precorrin 6X + Acetate + S-Adenosyl-L-homocysteine <=> Precorrin 5 + S-Adenosyl-L-methionine + H2O (R05219, EC 2.1.1.152). Catalysed by precorrin-6A synthase: cobF (HU739_007180).
7) Precorrin 6X => Precorrin 6Y. Precorrin 6Y + NADP+ <=> Precorrin 6X + NADPH + H+ (R05150, EC 1.3.1.54). Catalysed by precorrin-6A/cobalt-precorrin-6A reductase: HU739_014525.
8) Precorrin 6Y => Precorrin 8X. 2 S-Adenosyl-L-methionine + Precorrin 6Y <=> 2 S-Adenosyl-L-homocysteine + Precorrin 8X + CO2 (R05149, EC 2.1.1.132). Catalysed by precorrin-6B C5,15-methyltransferase / cobalt-precorrin-6B C5,C15-methyltransferase: cbiE.
9) Precorrin 8X <=> Hydrogenobyrinate (R05177, EC 5.4.99.61). Catalysed by precorrin-8X/cobalt-precorrin-8 methylmutase: HU739_014505.
10) Hydrogenobyrinate => Hydrogenobyrinate a,c diamide. Hydrogenobyrinate + 2 L-Glutamine + 2 ATP + 2 H2O <=> Hydrogenobyrinate a,c diamide + 2 Orthophosphate + 2 L-Glutamate + 2 ADP (R05224, EC 6.3.5.9). Catalysed by cobyrinic acid a,c-diamide synthase: HU739_009395.
11) Hydrogenobyrinate a,c diamide => Cob(II)yrinate a,c diamide. Hydrogenobyrinate a,c diamide + Cobalt ion + ATP + H2O <=> Cob(II)yrinate a,c diamide + Orthophosphate + ADP + H+ (R05227, EC 6.6.1.2). Catalysed by cobaltochelatase CobN: cobN (HU739_003095).

## Further reactions
Coproporphyrin III => Fe-coproporphyrin III. Fe-coproporphyrin III + 2 H+ <=> Coproporphyrin III + Fe2+ (R11329, EC 4.99.1.9). Catalysed by protoporphyrin/coproporphyrin ferrochelatase: hemH.
Cob(I)yrinate a,c diamide => Adenosyl cobyrinate a,c diamide. Cob(I)yrinate a,c diamide + ATP <=> Adenosyl cobyrinate a,c diamide + Triphosphate (R05220, EC 2.5.1.17). Catalysed by cob(I)alamin adenosyltransferase: HU739_022790; cob(I)alamin adenosyltransferase: cobO.
Uroporphyrinogen I => Coproporphyrinogen I. Uroporphyrinogen I <=> Coproporphyrinogen I + 4 CO2 (R04972, EC 4.1.1.37). Catalysed by uroporphyrinogen decarboxylase: hemE.
Protoporphyrin => Magnesium protoporphyrin. ATP + Protoporphyrin + Magnesium cation + H2O <=> ADP + Orthophosphate + Magnesium protoporphyrin + 2 H+ (R03877, EC 6.6.1.1). Catalysed by magnesium chelatase subunit I: HU739_003100.
Fe2+ => Fe3+. Oxygen + 4 Fe2+ + 4 H+ <=> 4 Fe3+ + 2 H2O (R00078, EC 1.16.3.1). Catalysed by bacterioferritin: HU739_014680, bfr (HU739_023275), bfr (HU739_025960).
Heme => Heme O. Heme + H2O + trans,trans-Farnesyl diphosphate <=> Heme O + Diphosphate (R07411, EC 2.5.1.141). Catalysed by heme o synthase: cyoE (HU739_003320), cyoE (HU739_017240), cyoE (HU739_023890).
Heme O => Heme A. Heme O + H2O + 2 Acceptor <=> Heme A + 2 Reduced acceptor (R07412, EC 1.17.99.9). Catalysed by heme a synthase: HU739_017235.
Heme => Biliverdin-IX-delta + Fe2+. Heme + 3 Reduced acceptor + 3 Oxygen <=> Biliverdin-IX-delta + CO + Fe2+ + 3 Acceptor + 3 H2O (R11816, EC 1.14.99.58). Catalysed by heme oxygenase (biliverdin-IX-beta and delta-forming): HU739_022570; heme oxygenase (biliverdin-IX-beta and delta-forming): HU739_023180.
Heme => Biliverdin-IX-beta + Fe2+. Heme + 3 Reduced acceptor + 3 Oxygen <=> Biliverdin-IX-beta + CO + Fe2+ + 3 Acceptor + 3 H2O (R11817, EC 1.14.99.58). Catalysed by heme oxygenase (biliverdin-IX-beta and delta-forming): HU739_022570; heme oxygenase (biliverdin-IX-beta and delta-forming): HU739_023180.
Cob(I)alamin => Cobamide coenzyme. ATP + Cob(I)alamin <=> Triphosphate + Cobamide coenzyme (R01492, EC 2.5.1.17). Catalysed by cob(I)alamin adenosyltransferase: HU739_022790; cob(I)alamin adenosyltransferase: cobO.
Cobinamide => Adenosyl cobinamide. ATP + Cobinamide <=> Triphosphate + Adenosyl cobinamide (R07268, EC 2.5.1.17). Catalysed by cob(I)alamin adenosyltransferase: HU739_022790; cob(I)alamin adenosyltransferase: cobO.

## Modules complete in this genome
Heme biosynthesis, plants and bacteria, glutamate => heme (M00121)
Cobalamin biosynthesis, cobyrinate a,c-diamide => cobalamin (M00122)
Siroheme biosynthesis, glutamyl-tRNA => siroheme (M00846)
